Purine synthesis in Kurthia massiliensis JC30
Subsystem of AGORA2 Kurthia massiliensis JC30, a genome-scale metabolic model of Kurthia massiliensis JC30, version 2.01. It holds 11 reactions and 14 genes.
Reactions are grouped by the subsystem they have in other AGORA2 strains.

- N6-(1,2-Dicarboxyethyl)-AMP ⇌ AMP + Fumarate in the cytoplasm. adenylsuccinate lyase (EC 4.3.2.2), encoded by g.23348.CDS.3060 or g.23348.CDS.3060.
- (S)-2-[5-Amino-1-(5-phospho-D-ribosyl)imidazole-4-carboxamido]succinate ⇌ 5-Amino-1-(5-Phospho-D-ribosyl)imidazole-4-carboxamide + Fumarate in the cytoplasm. adenylosuccinate lyase (EC 4.3.2.2), encoded by g.23348.CDS.3060 or g.23348.CDS.3060.
- 10-Formyltetrahydrofolate + 5-Amino-1-(5-Phospho-D-ribosyl)imidazole-4-carboxamide ⇌ 5-Formamido-1-(5-phospho-D-ribosyl)imidazole-4-carboxamide + 5,6,7,8-Tetrahydrofolate in the cytoplasm. Phosphoribosylaminoimidazolecarboxamide Formyltransferase (EC 2.1.2.3), encoded by g.23348.CDS.3117 and g.23348.CDS.3117.
- H2O + IMP ⇌ 5-Formamido-1-(5-phospho-D-ribosyl)imidazole-4-carboxamide in the cytoplasm. IMP Cyclohydrolase (EC 2.1.2.3, 3.5.4.10), encoded by g.23348.CDS.3117 and g.23348.CDS.3117.
- L-glutamine + H2O + 5-Phospho-alpha-D-ribose 1-diphosphate → L-glutamate + Diphosphate + 5-Phospho-beta-D-ribosylamine in the cytoplasm. Glutamine Phosphoribosyldiphosphate Amidotransferase (EC 2.4.2.14), encoded by g.23348.CDS.3035 or g.23348.CDS.513.
- ATP + Glycine + 5-Phospho-beta-D-ribosylamine → ADP + N1-(5-Phospho-D-ribosyl)glycinamide + H+ + phosphate in the cytoplasm. phosphoribosylglycinamide synthetase (EC 6.3.4.13), encoded by g.23348.CDS.3031.
- 10-Formyltetrahydrofolate + N1-(5-Phospho-D-ribosyl)glycinamide → N2-Formyl-N1-(5-phospho-D-ribosyl)glycinamide + H+ + 5,6,7,8-Tetrahydrofolate in the cytoplasm. phosphoribosylglycinamide formyltransferase, irreversible (EC 2.1.2.2), encoded by g.23348.CDS.3123 or g.23348.CDS.3123.
- ATP + N2-Formyl-N1-(5-phospho-D-ribosyl)glycinamide + L-glutamine + H2O → ADP + 2-(Formamido)-N1-(5-phospho-D-ribosyl)acetamidine + L-glutamate + H+ + phosphate in the cytoplasm. Phosphoribosylformylglycinamidine Synthase (EC 6.3.5.3), encoded by g.23348.CDS.3004 and g.23348.CDS.3000 and g.23348.CDS.3027.
- ATP + 2-(Formamido)-N1-(5-phospho-D-ribosyl)acetamidine → ADP + 5-amino-1-(5-phospho-D-ribosyl)imidazole + 2 H+ + phosphate in the cytoplasm. phosphoribosylaminoimidazole synthase (EC 6.3.3.1), encoded by g.23348.CDS.3071 or g.23348.CDS.3071.
- 5-amino-1-(5-phospho-D-ribosyl)imidazole + ATP + Bicarbonate → 5-amino-1-(5-phospho-D-ribosyl)imidazole-4-carboxylate + ADP + H+ + phosphate in the cytoplasm. Phosphoribosylaminoimidazole carboxylase (EC 4.1.1.21), encoded by g.23348.CDS.3068 and g.23348.CDS.2917.
- 5-amino-1-(5-phospho-D-ribosyl)imidazole-4-carboxylate + L-aspartate + ATP → (S)-2-[5-Amino-1-(5-phospho-D-ribosyl)imidazole-4-carboxamido]succinate + ADP + H+ + phosphate in the cytoplasm. phosphoribosylaminoimidazolesuccinocarboxamide synthase (EC 6.3.2.6), encoded by g.23348.CDS.73 or g.23348.CDS.3097 or g.23348.CDS.3071.